A KEGG organism pathway
Organism: Ensifer sp. PDNC004 (Prokaryotes > Bacteria > Alphaproteobacteria > Ensifer)
Projected from a reference pathway through KEGG orthologs, so not all of it need apply to this organism.

Reaction sequence 1 (genes listed for only part of it)
1) Pyruvate => (R)-2-Methylmalate. Reaction R07399. No gene is listed for this step.
2) (R)-2-Methylmalate <=> 2-Methylmaleate. (R)-2-Methylmalate <=> 2-Methylmaleate + H2O (R03896, EC 4.2.1.35). Catalysed by 3-isopropylmalate/(R)-2-methylmalate dehydratase large subunit: leuC (JVX98_23225); 3-isopropylmalate/(R)-2-methylmalate dehydratase small subunit: leuD (JVX98_23430).
3) 2-Methylmaleate <=> D-erythro-3-Methylmalate. 2-Methylmaleate + H2O <=> D-erythro-3-Methylmalate (R03898, EC 4.2.1.35). Catalysed by 3-isopropylmalate/(R)-2-methylmalate dehydratase large subunit: leuC; 3-isopropylmalate/(R)-2-methylmalate dehydratase small subunit: leuD.
4) D-erythro-3-Methylmalate <=> 2-Oxobutanoate. 2-Oxobutanoate + CO2 + NADH + H+ <=> D-erythro-3-Methylmalate + NAD+ (R00994, EC 1.1.1.85). Catalysed by 3-isopropylmalate dehydrogenase: leuB (JVX98_05090), leuB (JVX98_22685).

Further reactions
* Pyruvate => (S)-2-Acetolactate. (S)-2-Acetolactate + CO2 <=> 2 Pyruvate (R00226, EC 2.2.1.6). Catalysed by acetolactate synthase I/II/III large subunit: JVX98_08595, JVX98_09120, JVX98_09485, JVX98_19550, JVX98_29205; acetolactate synthase I/III small subunit: ilvN (JVX98_09125).
* Itaconate <=> Itaconyl-CoA. ATP + Itaconate + CoA <=> ADP + Orthophosphate + Itaconyl-CoA (R02404, EC 6.2.1.5). Catalysed by succinyl-CoA synthetase alpha subunit: sucD (JVX98_23750); succinyl-CoA synthetase beta subunit: sucC (JVX98_23745).

This pathway is C5-Branched dibasic acid metabolism - Ensifer sp. PDNC004.
KEGG pathway enp00660
Class: Metabolism > Carbohydrate metabolism
